Cofactor and Prosthetic Group Biosynthesis in Formosa algae KMM 3553
Subsystem of EMBL GEMs Formosa algae KMM 3553, a genome-scale metabolic model of Formosa algae KMM 3553. It holds 114 reactions and 106 genes.
The model file names no subsystems; reactions are grouped by the subsystem or pathway that their identifiers have in BiGG, VMH, KEGG or MetaCyc, so a group may be only a fragment of its pathway.

reaction | equation | compartment | EC | gene rule | PMID
ADCS: 4-amino-4-deoxychorismate synthase | Chorismate + L-Glutamine -> 4-amino-4-deoxychorismate + L-Glutamate | cytosol | 2.6.1.85 | WP_057779722.1 and WP_083495582.1 | -
ADCL: 4-aminobenzoate synthase | 4-amino-4-deoxychorismate -> 4-Aminobenzoate + H+ + Pyruvate | cytosol | 4.1.3.38 | WP_057780307.1 | -
DHPS2: Dihydropteroate synthase | 4-Aminobenzoate + 6-hydroxymethyl-dihydropterin pyrophosphate -> Dihydropteroate + Diphosphate | cytosol | 2.5.1.15 | WP_057778061.1 | -
DHFS: Dihydrofolate synthase | ATP + Dihydropteroate + L-Glutamate -> ADP + 7,8-Dihydrofolate + H+ + Phosphate | cytosol | 6.3.2.17 | WP_057778061.1 or WP_057779772.1 | -
DHFR: Dihydrofolate reductase | 7,8-Dihydrofolate + H+ + NADPH <-> NADP+ + 5,6,7,8-Tetrahydrofolate | cytosol | 1.5.1.3 | WP_057777929.1 | -
DXPS: 1-deoxy-D-xylulose 5-phosphate synthase | Glyceraldehyde 3-phosphate + H+ + Pyruvate -> CO2 + 1-deoxy-D-xylulose 5-phosphate | cytosol | 2.2.1.7 | WP_057783111.1 | -
PDX5PS: Pyridoxine 5'-phosphate synthase | 1-deoxy-D-xylulose 5-phosphate + NAD+ + O-Phospho-4-hydroxy-L-threonine -> CO2 + H+ + 2 H2O + NADH + Pyridoxine 5'-phosphate + Phosphate | cytosol | - | WP_057778984.1 or (WP_057777973.1 and WP_057778984.1) | -
PDX5POi: Pyridoxine 5'-phosphate oxidase | O2 + Pyridoxine 5'-phosphate -> Hydrogen peroxide + Pyridoxal 5'-phosphate | cytosol | 1.4.3.5 | WP_057779367.1 or WP_057781666.1 | -
ALATA_D2: D-alanine transaminase | D-Alanine + Pyridoxal 5'-phosphate -> Pyridoxamine 5'-phosphate + Pyruvate | cytosol | - | WP_057783392.1 | -
HYPOE: Hypothetical enyme | H2O + Pyridoxamine 5'-phosphate -> Phosphate + Pyridoxamine | cytosol | 3.1.3.74 | - | -
PYAM5PO: Pyridoxamine 5'-phosphate oxidase | H2O + O2 + Pyridoxamine 5'-phosphate -> Hydrogen peroxide + Ammonium + Pyridoxal 5'-phosphate | cytosol | 1.4.3.5 | WP_057779367.1 or WP_057781666.1 | -
ALATA_L2: Alanine transaminase | L-Alanine + Pyridoxal 5'-phosphate -> Pyridoxamine 5'-phosphate + Pyruvate | cytosol | - | WP_057783392.1 | -
THZPSN3: Thiazole phosphate synthesis | ATP + Dehydroglycine + 1-deoxy-D-xylulose 5-phosphate + H+ + IscS with bound sulfur + NADPH -> 4-Methyl-5-(2-phosphoethyl)-thiazole + AMP + CO2 + 2 H2O + IscS sulfur acceptor protein + NADP+ + Diphosphate | cytosol | - | - | -
TMPPP: Thiamine-phosphate diphosphorylase | 2-Methyl-4-amino-5-hydroxymethylpyrimidine diphosphate + 4-Methyl-5-(2-phosphoethyl)-thiazole + H+ -> Diphosphate + Thiamin monophosphate | cytosol | 2.5.1.3 | WP_057779275.1 or WP_057779277.1 | -
TMPK: Thiamine-phosphate kinase | ATP + Thiamin monophosphate -> ADP + Thiamine diphosphate | cytosol | 2.7.4.16 | WP_057783006.1 | -
OXGDC2: 2-oxoglutarate decarboxylase | 2-Oxoglutarate + H+ + Thiamine diphosphate -> CO2 + Succinate semialdehyde-thiamin diphosphate anion | cytosol | 4.1.1.71 | - | -
SHCHCS2: 2-succinyl-6-hydroxy-2,4-cyclohexadiene 1-carboxylate synthase | Isochorismate + Succinate semialdehyde-thiamin diphosphate anion -> 2-Succinyl-6-hydroxy-2,4-cyclohexadiene-1-carboxylate + Pyruvate + Thiamine diphosphate | cytosol | - | WP_057779578.1 | -
SUCBZS: O-succinylbenzoate-CoA synthase | 2-Succinyl-6-hydroxy-2,4-cyclohexadiene-1-carboxylate -> H2O + O-Succinylbenzoate | cytosol | 4.2.1.113 | - | -
SUCBZL: O-succinylbenzoate-CoA ligase | ATP + CoA + O-Succinylbenzoate -> AMP + Diphosphate + O-Succinylbenzoyl-CoA | cytosol | 6.2.1.26 | WP_057779557.1 | -
NPHS: Naphthoate synthase | O-Succinylbenzoyl-CoA -> CoA + 1,4-Dihydroxy-2-naphthoate | cytosol | 4.1.3.36 | WP_057779571.1 | -
DHNAOT: 1,4-dihydroxy-2-naphthoate octaprenyltransferase | 1,4-Dihydroxy-2-naphthoate + All-trans-Octaprenyl diphosphate -> 2-Demethylmenaquinone 8 + CO2 + H+ + Diphosphate | cytosol | - | WP_057779567.1 | -
AMMQT8_2: S-adenosylmethione:2-demethylmenaquinone methyltransferase | 2-Demethylmenaquinone 8 + S-Adenosyl-L-methionine -> S-Adenosyl-L-homocysteine + H+ + Menaquinone 8 | cytosol | - | WP_057780194.1 | -
ASPO4: L-aspartate oxidase | L-Aspartate + Menaquinone 8 -> H+ + Iminoaspartate + Menaquinol 8 | cytosol | - | WP_057781393.1 | -
QULNS: Quinolinate synthase | Dihydroxyacetone phosphate + Iminoaspartate -> 2 H2O + Phosphate + Quinolinate | cytosol | 2.5.1.72 | WP_083495646.1 | -
NNDPR: Nicotinate-nucleotide diphosphorylase (carboxylating) | 2 H+ + 5-Phospho-alpha-D-ribose 1-diphosphate + Quinolinate -> CO2 + Nicotinate D-ribonucleotide + Diphosphate | cytosol | 2.4.2.19 | WP_057783198.1 | -
DHNAOT4: 1,4-dihydroxy-2-naphthoate octaprenyltransferase | 1,4-Dihydroxy-2-naphthoate + H+ + All-trans-Octaprenyl diphosphate -> 2-Demethylmenaquinol 8 + CO2 + Diphosphate | cytosol | 2.5.1.74 | WP_057779567.1 | -
AMMQLT8: S-adenosylmethione:2-demthylmenaquinole methyltransferase (menaquinone 8) | 2-Demethylmenaquinol 8 + S-Adenosyl-L-methionine -> S-Adenosyl-L-homocysteine + H+ + Menaquinol 8 | cytosol | 2.1.1.163 | WP_057780194.1 or WP_057780510.1 or WP_057780559.1 | -
ICYSDS: ISC Cysteine desulfuration | L-Cysteine + IscS sulfur acceptor protein -> L-Alanine + IscS with bound sulfur | cytosol | - | WP_057781616.1 or WP_057781645.1 | -
GLUCYS: Gamma-glutamylcysteine synthetase | ATP + L-Cysteine + L-Glutamate -> ADP + Gamma-L-Glutamyl-L-cysteine + H+ + Phosphate | cytosol | 6.3.2.2 | - | -
GTHS: Glutathione synthetase | ATP + Gamma-L-Glutamyl-L-cysteine + Glycine -> ADP + Reduced glutathione + H+ + Phosphate | cytosol | 6.3.2.3 | WP_057783728.1 | -
GTHOr: Glutathione oxidoreductase | Oxidized glutathione + H+ + NADPH <-> 2 Reduced glutathione + NADP+ | cytosol | 1.8.1.7 | WP_057779040.1 | -
GLUTRS: Glutamyl-tRNA synthetase | ATP + L-Glutamate + TRNA (Glu) -> AMP + L-Glutamyl-tRNA(Glu) + Diphosphate | cytosol | 6.1.1.24 | WP_057781600.1 | -
GLUTRR: Glutamyl-tRNA reductase | L-Glutamyl-tRNA(Glu) + H+ + NADPH -> L-Glutamate 1-semialdehyde + NADP+ + TRNA (Glu) | cytosol | 1.2.1.70 | WP_057782626.1 | -
G1SAT: Glutamate-1-semialdehyde aminotransferase | L-Glutamate 1-semialdehyde <-> 5-Amino-4-oxopentanoate | cytosol | 5.4.3.8 | WP_057781907.1 | -
PPBNGS: Porphobilinogen synthase | 2 5-Amino-4-oxopentanoate -> H+ + 2 H2O + Porphobilinogen | cytosol | 4.2.1.24 | WP_057782605.1 | -
HMBS: Hydroxymethylbilane synthase | H2O + 4 Porphobilinogen -> Hydroxymethylbilane + 4 Ammonium | cytosol | 4.3.1.8 | WP_057782624.1 | -
UPP3S: Uroporphyrinogen-III synthase | Hydroxymethylbilane -> H2O + Uroporphyrinogen III | cytosol | 4.2.1.75 | WP_057783812.1 | -
UPP3MT: Uroporphyrinogen methyltransferase | 2 S-Adenosyl-L-methionine + Uroporphyrinogen III -> 2 S-Adenosyl-L-homocysteine + Dihydrosirohydrochlorin + H+ | cytosol | 2.1.1.107 | WP_057780994.1 or WP_057783812.1 or WP_057783813.1 | -
SHCHD2: Sirohydrochlorin dehydrogenase (NAD) | Dihydrosirohydrochlorin + NAD+ -> H+ + NADH + Sirohydrochlorin | cytosol | 1.3.1.76 | WP_057780994.1 or WP_057783812.1 or WP_057783813.1 | -
SHCHF: Sirohydrochlorin ferrochelatase | Fe2+ + Sirohydrochlorin -> 3 H+ + Siroheme | cytosol | 4.99.1.4 | WP_057780994.1 or WP_057783812.1 or WP_057783813.1 | -
UPPDC1: Uroporphyrinogen decarboxylase (uroporphyrinogen III) | 4 H+ + Uroporphyrinogen III -> 4 CO2 + Coproporphyrinogen III | cytosol | 4.1.1.37 | WP_057782615.1 | -
CPPPGO: Coproporphyrinogen oxidase (O2 required) | Coproporphyrinogen III + 2 H+ + O2 -> 2 CO2 + 2 H2O + Protoporphyrinogen IX | cytosol | 1.3.3.3 | WP_057782611.1 | -
PPPGO: Protoporphyrinogen oxidase (aerobic) | 1.5 O2 + Protoporphyrinogen IX -> 3 H2O + Protoporphyrin | cytosol | 1.3.3.4 | WP_057780325.1 or WP_057782636.1 | -
FCLT: Ferrochelatase | Fe2+ + Protoporphyrin -> 2 H+ + Protoheme | cytosol | 4.99.1.1 | WP_057782632.1 | -
HEMEOS: Heme O synthase | Farnesyl diphosphate + H2O + Protoheme -> Heme O + Diphosphate | cytosol | 2.5.1.- | WP_057783522.1 | -
OHPBAT: O-Phospho-4-hydroxy-L-threonine:2-oxoglutarate aminotransferase | L-Glutamate + 2-Oxo-3-hydroxy-4-phosphobutanoate <-> 2-Oxoglutarate + O-Phospho-4-hydroxy-L-threonine | cytosol | 2.6.1.52 | - | -
4HTHRS: 4-Hydroxy-L-threonine synthase | H2O + O-Phospho-4-hydroxy-L-threonine -> 4-Hydroxy-L-threonine + Phosphate | cytosol | 4.2.3.1 | WP_057781669.1 | -
4HTHRK: 4-Hydroxy-L-threonine kinase | 4-Hydroxy-L-threonine + ATP -> ADP + H+ + O-Phospho-4-hydroxy-L-threonine | cytosol | 2.7.1 | WP_057781668.1 | -
AMPMS: 4-amino-2-methyl-5-phosphomethylpyrimidine synthetase | 5-amino-1-(5-phospho-D-ribosyl)imidazole + H2O -> 4-Amino-2-methyl-5-phosphomethylpyrimidine + 2 Formate + 4 H+ | cytosol | - | WP_057779662.1 | -
PMPK: Phosphomethylpyrimidine kinase | 4-Amino-2-methyl-5-phosphomethylpyrimidine + ATP -> 2-Methyl-4-amino-5-hydroxymethylpyrimidine diphosphate + ADP | cytosol | 2.7.4.7 | WP_083495594.1 | -
AMPMS2: 4-amino-2-methyl-5-phosphomethylpyrimidine synthetase | 5-amino-1-(5-phospho-D-ribosyl)imidazole + H2O + NAD+ -> 4-Amino-2-methyl-5-phosphomethylpyrimidine + 2 Formate + 3 H+ + NADH | cytosol | - | WP_057779662.1 | -
ASP1DC: Aspartate 1-decarboxylase | L-Aspartate + H+ -> Beta-Alanine + CO2 | cytosol | 4.1.1.15 | WP_057777829.1 or WP_057778501.1 | -
PANTS: Pantothenate synthase | Beta-Alanine + ATP + (R)-Pantoate -> AMP + H+ + (R)-Pantothenate + Diphosphate | cytosol | 6.3.2.1 | WP_057777832.1 | -
PNTK: Pantothenate kinase | ATP + (R)-Pantothenate -> D-4'-Phosphopantothenate + ADP + H+ | cytosol | 2.7.1.33 | WP_057782218.1 or WP_057782394.1 | -
ASPO3: L-aspartate oxidase | L-Aspartate + Ubiquinone-8 -> H+ + Iminoaspartate + Ubiquinol-8 | cytosol | - | WP_057781393.1 | -
ASPO5: L-aspartate oxidase | L-Aspartate + Fumarate -> H+ + Iminoaspartate + Succinate | cytosol | 1.5.99 | WP_057781393.1 | -
ASPO6: L-aspartate oxidase | L-Aspartate + O2 -> H+ + Hydrogen peroxide + Iminoaspartate | cytosol | 1.4.3.16 | WP_057781393.1 | -
BTS3r: Biotin synthase | Dethiobiotin + 2 Sulfur <-> Biotin + Hydrogen sulfide | cytosol | 2.8.1.6 | - | -
DB4PS: 3,4-Dihydroxy-2-butanone-4-phosphate synthase | D-Ribulose 5-phosphate -> 3,4-dihydroxy-2-butanone 4-phosphate + Formate + H+ | cytosol | 4.1.99.12 | WP_057778558.1 or WP_057778619.1 or WP_057778827.1 | -
RBFSa: Riboflavin synthase | 4-(1-D-Ribitylamino)-5-aminouracil + 3,4-dihydroxy-2-butanone 4-phosphate -> 6,7-Dimethyl-8-(1-D-ribityl)lumazine + 2 H2O + Phosphate | cytosol | 2.5.1.78 | WP_057778982.1 or WP_057781935.1 or (WP_057778982.1 and WP_057781935.1) | -
RBFSb: Riboflavin synthase | 2 6,7-Dimethyl-8-(1-D-ribityl)lumazine -> 4-(1-D-Ribitylamino)-5-aminouracil + Riboflavin | cytosol | 2.5.1.9 | WP_057781935.1 or (WP_057778982.1 and WP_057781935.1) | -
FLVR: Flavin reductase | H+ + NADPH + Riboflavin -> NADP+ + Reduced riboflavin | cytosol | 1.5.1.41 | WP_057779716.1 | -
FLVRx: Flavin reductase (NAD) | H+ + NADH + Riboflavin -> NAD+ + Reduced riboflavin | cytosol | 1.5.1.41 | WP_057779716.1 | -
RBFK: Riboflavin kinase | ATP + Riboflavin -> ADP + FMN + H+ | cytosol | 2.7.1.26 | WP_057780648.1 | -
FMNAT: FMN adenylyltransferase | ATP + FMN + H+ -> FAD + Diphosphate | cytosol | 2.7.7.2 | WP_057780648.1 | -
FMNRx: FMN reductase | FMN + H+ + NADH -> Reduced FMN + NAD+ | cytosol | 1.5.1.42 | WP_057781976.1 | -
E4PD: Erythrose 4-phosphate dehydrogenase | D-Erythrose 4-phosphate + H2O + NAD+ <-> 4-Phospho-D-erythronate + 2 H+ + NADH | cytosol | 1.2.1.72 | WP_057778677.1 or WP_057780490.1 | -
PERD: Erythronate 4-phosphate (4per) dehydrogenase | 4-Phospho-D-erythronate + NAD+ <-> H+ + NADH + 2-Oxo-3-hydroxy-4-phosphobutanoate | cytosol | 1.1.1.290 | WP_057780670.1 | -
GDPDPK: GDP diphosphokinase | ATP + GDP -> AMP + H+ + Guanosine 3',5'-bis(diphosphate) | cytosol | 2.7.6.5 | WP_057779937.1 or WP_057781508.1 | -
PPGPPDP: Guanosine-3',5'-bis(diphosphate) 3'-diphosphatase | H2O + Guanosine 3',5'-bis(diphosphate) -> GDP + Diphosphate | cytosol | 3.1.7.2 | WP_057779937.1 or WP_057781497.1 | -
GTHRDHpp: Glutathione hydralase (periplasmic) | Reduced glutathione + H2O -> Cys-Gly + L-Glutamate | periplasm | 3.4.19, 3.4.19.13 | WP_057781344.1 | -
GTPCI: GTP cyclohydrolase I | GTP + H2O -> 2-Amino-4-hydroxy-6-(erythro-1,2,3-trihydroxypropyl)dihydropteridine triphosphate + Formate + H+ | cytosol | 3.5.4.16 | WP_057779700.1 or WP_057781684.1 | -
DNTPPA: Dihydroneopterin triphosphate pyrophosphatase | 2-Amino-4-hydroxy-6-(erythro-1,2,3-trihydroxypropyl)dihydropteridine triphosphate + H2O -> Dihydroneopterin monophosphate + H+ + Diphosphate | cytosol | 3.6.1.67 | WP_057781769.1 or WP_057783286.1 or WP_057783673.1 | -
DNMPPA: Dihydroneopterin monophosphate dephosphorylase | Dihydroneopterin monophosphate + H2O -> Dihydroneopterin + Phosphate | cytosol | 3.6.1.- | WP_057781769.1 or WP_057783286.1 | -
DHNPA2r: Dihydroneopterin aldolase reversible | Dihydroneopterin <-> 6-hydroxymethyl dihydropterin + Glycolaldehyde | cytosol | 4.1.2.25 | WP_057781593.1 or WP_057783243.1 | -
HPPK2: 6-hydroxymethyl-dihydropterin pyrophosphokinase | 6-hydroxymethyl dihydropterin + ATP -> 6-hydroxymethyl-dihydropterin pyrophosphate + AMP + H+ | cytosol | 2.7.6.3 | - | -
GTPCII2: GTP cyclohydrolase II (25drapp) | GTP + 3 H2O -> 2,5-Diamino-6-(ribosylamino)-4-(3H)-pyrimidinone 5'-phosphate + Formate + 2 H+ + Diphosphate | cytosol | 3.5.4.25 | WP_057778558.1 | -
DHPPDA2: Diaminohydroxyphosphoribosylaminopryrimidine deaminase (25drapp) | 2,5-Diamino-6-(ribosylamino)-4-(3H)-pyrimidinone 5'-phosphate + H+ + H2O -> 5-Amino-6-(5'-phosphoribosylamino)uracil + Ammonium | cytosol | 3.5.4.26 | WP_057780323.1 | -
APRAUR: 5-amino-6-(5-phosphoribosylamino)uracil reductase | 5-Amino-6-(5'-phosphoribosylamino)uracil + H+ + NADPH -> 5-Amino-6-(5'-phosphoribitylamino)uracil + NADP+ | cytosol | 1.1.1.193 | WP_057780323.1 or (WP_057778982.1 and WP_057781935.1) | -
PMDPHT: Pyrimidine phosphatase | 5-Amino-6-(5'-phosphoribitylamino)uracil + H2O -> 4-(1-D-Ribitylamino)-5-aminouracil + Phosphate | cytosol | 3.1.3.- | WP_057778982.1 and WP_057781935.1 | -
GTPDPK: GTP diphosphokinase | ATP + GTP -> AMP + Guanosine 3'-diphosphate 5'-triphosphate + H+ | cytosol | 2.7.6.5 | WP_057781508.1 | -
GDPTPDP: Guanosine 3'-diphosphate 5'-triphosphate 3'-diphosphatase | Guanosine 3'-diphosphate 5'-triphosphate + H2O -> GTP + Diphosphate | cytosol | 3.1.7.2 | WP_057779937.1 or WP_057781497.1 | -
HMPK1: Hydroxymethylpyrimidine kinase (ATP) | 4-Amino-5-hydroxymethyl-2-methylpyrimidine + ATP -> 4-Amino-2-methyl-5-phosphomethylpyrimidine + ADP + H+ | cytosol | 2.7.1.49 | WP_083495594.1 | -
ICHORS: Isochorismate synthase | Chorismate <-> Isochorismate | cytosol | 5.4.4.2 | WP_057779580.1 | -
IPDDI: Isopentenyl-diphosphate D-isomerase | Isopentenyl diphosphate <-> Dimethylallyl diphosphate | cytosol | 5.3.3.2 | WP_057778317.1 or WP_057779474.1 | -
DMATT: Dimethylallyltranstransferase | Dimethylallyl diphosphate + Isopentenyl diphosphate -> Geranyl diphosphate + Diphosphate | cytosol | 2.5.1.1 | WP_057781060.1 or WP_057783661.1 | -
GRTT: Geranyltranstransferase | Geranyl diphosphate + Isopentenyl diphosphate -> Farnesyl diphosphate + Diphosphate | cytosol | 2.5.1.10 | WP_057781060.1 or WP_057781108.1 or WP_057783661.1 | -
OCTDPS: Octaprenyl pyrophosphate synthase | Farnesyl diphosphate + 5 Isopentenyl diphosphate -> All-trans-Octaprenyl diphosphate + 5 Diphosphate | cytosol | 2.5.1.90 | WP_057781060.1 | -
UDCPDPS: Undecaprenyl diphosphate synthase | Farnesyl diphosphate + 8 Isopentenyl diphosphate -> 8 Diphosphate + Undecaprenyl diphosphate | cytosol | 2.5.1, 2.5.1.31, 2.5.1. | WP_057778024.1 | -
LIPOCT: Lipoyl(octanoyl) transferase | H+ + Octanoyl-ACP (n-C8:0ACP) -> Acyl carrier protein + Octanoate (protein bound) | cytosol | - | WP_057781915.1 | -
LIPOS: Lipoate synthase | [4Fe-4S] iron-sulfur cluster + 2 S-Adenosyl-L-methionine + H+ + NAD+ + Octanoate (protein bound) -> [2Fe-2S] iron-sulfur cluster + 2 5'-Deoxyadenosine + 2 Fe2+ + Lipoate (protein bound) + 2 L-Methionine + NADH | cytosol | - | WP_057780488.1 | -
BTS5: Biotin synthase | [2Fe-2S] iron-sulfur cluster + S-Adenosyl-L-methionine + Dethiobiotin -> [2Fe-1S] desulfurated iron-sulfur cluster + Biotin + 5'-Deoxyadenosine + H+ + L-Methionine | cytosol | - | - | -
S2FE2SR: SUF [2Fe-2S] regeneration | [2Fe-1S] desulfurated iron-sulfur cluster + ATP + H2O + SufBCD scaffold complex + SufSE with bound sulfur -> ADP + 5 H+ + Phosphate + SufBCD with bound [2Fe-2S] cluster + SufSE sulfur acceptor complex | cytosol | - | WP_057783010.1 and WP_057783014.1 and WP_057783016.1 and WP_057783019.1 and WP_057783090.1 | -
S2FE2SS2: SUF [2Fe-2S] Synthesis II | ATP + FADH2 + 2 Fe2+ + H2O + SufBCD with bound [2Fe-2S] cluster + 2 SufSE with bound sulfur -> ADP + FAD + 7 H+ + Phosphate + SufBCD with two bound [2Fe-2S] clusters + 2 SufSE sulfur acceptor complex | cytosol | - | - | -
S4FE4SR: SUF [4Fe-4S] Reduction | FADH2 + 2 H+ + SufBCD with two bound [2Fe-2S] clusters -> FAD + SufBCD with bound [4Fe-4S] cluster | cytosol | - | WP_057783010.1 and WP_057783014.1 and WP_057783090.1 | -
S4FE4ST: SUF [4Fe-4S] Transfer | 4 H+ + SufBCD with bound [4Fe-4S] cluster -> [4Fe-4S] iron-sulfur cluster + SufBCD scaffold complex | cytosol | - | - | -
FESD1s: Iron-sulfur cluster damage (peroxide, spontaneous) | 2 [4Fe-4S] iron-sulfur cluster + 2 H+ + Hydrogen peroxide -> 2 [3Fe-4S] damaged iron-sulfur cluster + 2 Fe3+ + 2 H2O | cytosol | - | none (spontaneous) | -
FESR: Iron-sulfur cluster repair | [3Fe-4S] damaged iron-sulfur cluster + Fe2+ -> [4Fe-4S] iron-sulfur cluster | cytosol | - | WP_057782226.1 | -
SCYSDS: SUF Cysteine desulfuration | L-Cysteine + SufSE sulfur acceptor complex -> L-Alanine + SufSE with bound sulfur | cytosol | - | WP_057783016.1 and WP_057783019.1 | -
5DOAN: 5'-deoxyadenosine nuclosidase | 5'-Deoxyadenosine + H2O -> 5'-deoxyribose + Adenine | cytosol | - | - | -
MOHMT: 3-methyl-2-oxobutanoate hydroxymethyltransferase | 3-Methyl-2-oxobutanoate + H2O + 5,10-Methylenetetrahydrofolate -> 2-Dehydropantoate + 5,6,7,8-Tetrahydrofolate | cytosol | 2.1.2.11 | WP_057779063.1 | -
DPR: 2-dehydropantoate 2-reductase | 2-Dehydropantoate + H+ + NADPH -> NADP+ + (R)-Pantoate | cytosol | 1.1.1.169 | WP_057781474.1 or WP_057781695.1 | -
NADDP: NAD diphosphatase | H2O + NAD+ -> AMP + 2 H+ + NMN | cytosol | 3.6.1.9 | WP_057780329.1 | -
NMNAT: Nicotinamide-nucleotide adenylyltransferase | ATP + H+ + NMN -> NAD+ + Diphosphate | cytosol | 2.7.7.18 | WP_057777899.1 | -
NADK: NAD kinase | ATP + NAD+ -> ADP + H+ + NADP+ | cytosol | 2.7.1.23 | WP_057777977.1 | -
NADS1: NAD synthase (nh3) | ATP + Deamino-NAD+ + Ammonium -> AMP + H+ + NAD+ + Diphosphate | cytosol | 6.3.1.5 | WP_057777826.1 or WP_057781077.1 | -
NNAM: Nicotinamidase | H2O + Nicotinamide -> Nicotinate + Ammonium | cytosol | 3.5.1.19 | WP_057781582.1 or WP_057781781.1 | -
NAMNPP: Nicotinic acid mononucleotide pyrophosphorylase | ATP + H2O + Nicotinate + 5-Phospho-alpha-D-ribose 1-diphosphate -> ADP + Nicotinate D-ribonucleotide + Phosphate + Diphosphate | cytosol | 6.3.4.21 | WP_057781581.1 | -
OCTNLL: Octanoate non-lipoylated apo domain ligase | ATP + H+ + Octanoate (n-C8:0) -> AMP + Octanoate (protein bound) + Diphosphate | cytosol | - | WP_057781595.1 | -
PPCDC: Phosphopantothenoylcysteine decarboxylase | N-((R)-4-Phosphopantothenoyl)-L-cysteine + H+ -> CO2 + Pantetheine 4'-phosphate | cytosol | 4.1.1.36 | WP_057780346.1 | -
PTPATi: Pantetheine-phosphate adenylyltransferase | ATP + H+ + Pantetheine 4'-phosphate -> Dephospho-CoA + Diphosphate | cytosol | 2.7.7.3 | WP_057783878.1 | -
DPCOAK: Dephospho-CoA kinase | ATP + Dephospho-CoA -> ADP + CoA + H+ | cytosol | 2.7.1.24 | WP_057780366.1 | -
PYDXK: Pyridoxal kinase | ATP + Pyridoxal -> ADP + H+ + Pyridoxal 5'-phosphate | cytosol | 2.7.1.35 | - | -
TYRL: Tyrosine lyase | S-Adenosyl-L-methionine + NADPH + L-Tyrosine -> P-Cresol + 5'-Deoxyadenosine + Dehydroglycine + H+ + L-Methionine + NADP+ | cytosol | 4.1.99.19 | WP_057779658.1 | -

Genes: WP_057781668.1, WP_057781669.1, WP_057780307.1, WP_057779722.1, WP_083495582.1, WP_057783392.1, WP_057780194.1, WP_057780510.1, WP_057780559.1, WP_057779662.1, WP_057780323.1, WP_057778982.1, WP_057781935.1, WP_057777829.1, WP_057778501.1, WP_057781393.1, WP_057782611.1, WP_057778558.1, WP_057778619.1, WP_057778827.1, WP_057777929.1, WP_057778061.1, WP_057779772.1, WP_057779567.1, WP_057781593.1, WP_057783243.1, WP_057781060.1, WP_057783661.1, WP_057781769.1, WP_057783286.1, WP_057783673.1, WP_057780366.1, WP_057781474.1, WP_057781695.1, WP_057783111.1, WP_057778677.1, WP_057780490.1, WP_057782632.1, WP_057782226.1, WP_057779716.1, WP_057780648.1, WP_057781976.1, WP_057781907.1, WP_057779937.1, WP_057781508.1, WP_057781497.1, WP_057782626.1, WP_057781600.1, WP_057781108.1, WP_057779040.1, WP_057781344.1, WP_057783728.1, WP_057779700.1, WP_057781684.1, WP_057783522.1, WP_057782624.1, WP_083495594.1, WP_057779580.1, WP_057781616.1, WP_057781645.1, WP_057778317.1, WP_057779474.1, WP_057781915.1, WP_057780488.1, WP_057779063.1, WP_057780329.1, WP_057777977.1, WP_057777826.1, WP_057781077.1, WP_057781581.1, WP_057777899.1, WP_057781582.1, WP_057781781.1, WP_057783198.1, WP_057779571.1, WP_057781595.1, WP_057777832.1, WP_057779367.1, WP_057781666.1, WP_057778984.1, WP_057777973.1, WP_057780670.1, WP_057782218.1, WP_057782394.1, WP_057782605.1, WP_057780346.1, WP_057780325.1, WP_057782636.1, WP_057783878.1, WP_083495646.1, WP_057783010.1, WP_057783014.1, WP_057783016.1, WP_057783019.1, WP_057783090.1, WP_057779578.1, WP_057780994.1, WP_057783812.1, WP_057783813.1, WP_057779557.1, WP_057783006.1, WP_057779275.1, WP_057779277.1, WP_057779658.1, WP_057778024.1, WP_057782615.1